DUMP biosynthesis in Candidatus Tokpelaia hoelldobleri

Class: Pyrimidine metabolism. Proteins placed by automatic annotation (unreviewed entries).

Sub-pathway: dUMP from dCTP (dUTP route)
Step 2 of 2: dUTP diphosphatase (EC 3.6.1.23). Genes: dut (BHV28_03530, A0A1U9JT78)
  dUTP + H2O = dUMP + diphosphate + H(+) [RHEA:10248]
